MapMan bin: Cellular respiration > glycolysis > cytosolic glycolysis > fructose-bisphosphate aldolase (FBA)
Species: Utricularia gibba
Database: MapMan bin assignment (PLAZA 5.0)
Identifier: 2.1.1.2
Parent bin: Cellular respiration > glycolysis > cytosolic glycolysis

Genes assigned to this bin (5):
unitig_26.g9243, unitig_749.g14289, unitig_8.g4724, unitig_85.g27357, unitig_899.g15209
